Receptor: ADGRA2
Organism: Callithrix jacchus

Ligands in cell-cell communication lists:
1. SDC1: listed by ConnectomeDB2025; inferred from the human pair; PMID 30477585
2. SDC2: listed by ConnectomeDB2025; inferred from the human pair; PMID 30477585
3. WNT7A (Protein Wnt-7a): listed by ConnectomeDB2025; inferred from the human pair; PMID 28289266, 30304675
4. WNT7B: listed by ConnectomeDB2025; inferred from the human pair; PMID 28289266, 30304675